Pathway: Glycosaminoglycan biosynthesis - keratan sulfate - Oncorhynchus keta (chum salmon)
KEGG pathway oke00533
Organism: Oncorhynchus keta (chum salmon) (Eukaryotes > Animals > Fishes > other Teleostei)
Genes are placed on KEGG's reference pathway by orthology. The organism may not use every step.
Class: Metabolism > Glycan biosynthesis and metabolism

Genes
* 118362210: alpha-(1,6)-fucosyltransferase isoform X1 [K00717; EC 2.4.1.68]
* fut8a (118369050): alpha-(1,6)-fucosyltransferase [K00717; EC 2.4.1.68]
* 118387123: alpha-(1,6)-fucosyltransferase-like [K00717; EC 2.4.1.68]
* 118397716: alpha-(1,6)-fucosyltransferase-like isoform X1 [K00717; EC 2.4.1.68]
* 118363278: N-acetyllactosaminide beta-1,3-N-acetylglucosaminyltransferase 2-like [K00741; EC 2.4.1.149]
* 118364998: N-acetyllactosaminide beta-1,3-N-acetylglucosaminyltransferase 2-like [K00741; EC 2.4.1.149]
* 118374217: N-acetyllactosaminide beta-1,3-N-acetylglucosaminyltransferase 3-like [K00741; EC 2.4.1.149]
* 118378386: N-acetyllactosaminide beta-1,3-N-acetylglucosaminyltransferase 2-like [K00741; EC 2.4.1.149]
* si:dkey-160o24.3 (118381026): N-acetyllactosaminide beta-1,3-N-acetylglucosaminyltransferase 2 [K00741; EC 2.4.1.149]
* si:dkey-175m17.6 (118385121): N-acetyllactosaminide beta-1,3-N-acetylglucosaminyltransferase 2 [K00741; EC 2.4.1.149]
* 118389173: N-acetyllactosaminide beta-1,3-N-acetylglucosaminyltransferase 2-like [K00741; EC 2.4.1.149]
* 118371755: CMP-N-acetylneuraminate-beta-galactosamide- alpha-2,3-sialyltransferase 1-like [K00780; EC 2.4.3.2, 2.4.3.4]
* 118378704: CMP-N-acetylneuraminate-beta-galactosamide- alpha-2,3-sialyltransferase 1-like [K00780; EC 2.4.3.2, 2.4.3.4]
* 118379391: CMP-N-acetylneuraminate-beta-galactosamide- alpha-2,3-sialyltransferase 1-like [K00780; EC 2.4.3.2, 2.4.3.4]
* 118399462: CMP-N-acetylneuraminate-beta-galactosamide- alpha-2,3-sialyltransferase 1-like [K00780; EC 2.4.3.2, 2.4.3.4]
* 127909345: CMP-N-acetylneuraminate-beta-galactosamide- alpha-2,3-sialyltransferase 1-like [K00780; EC 2.4.3.2, 2.4.3.4]
* 118371481: CMP-N-acetylneuraminate-beta-1,4-galactoside alpha-2,3-sialyltransferase-like isoform X1 [K00781; EC 2.4.3.6]
* 118393206: CMP-N-acetylneuraminate-beta-1,4-galactoside alpha-2,3-sialyltransferase-like isoform X5 [K00781; EC 2.4.3.6]
* 118394497: CMP-N-acetylneuraminate-beta-1,4-galactoside alpha-2,3-sialyltransferase-like isoform X1 [K00781; EC 2.4.3.6]
* st3gal3b (118402396): ST3 beta-galactoside alpha-2,3-sialyltransferase 3b isoform X1 [K00781; EC 2.4.3.6]
* 118379608: carbohydrate sulfotransferase 1-like [K01022; EC 2.8.2.21]
* 118396176: carbohydrate sulfotransferase 1-like isoform X1 [K01022; EC 2.8.2.21]
* 118396191: carbohydrate sulfotransferase 1-like isoform X1 [K01022; EC 2.8.2.21]
* 118400719: carbohydrate sulfotransferase 1-like [K01022; EC 2.8.2.21]
* si:ch73-62b13.1 (118401085): carbohydrate sulfotransferase 1-like isoform X1 [K01022; EC 2.8.2.21]
* 127919401: carbohydrate sulfotransferase 1-like [K01022; EC 2.8.2.21]
* st3gal2 (118396245): CMP-N-acetylneuraminate-beta-galactosamide- alpha-2,3-sialyltransferase 2 [K03368; EC 2.4.3.2, 2.4.3.4]
* 118401294: CMP-N-acetylneuraminate-beta-galactosamide- alpha-2,3-sialyltransferase 2-like isoform X1 [K03368; EC 2.4.3.2, 2.4.3.4]
* chst2b (118361638): carbohydrate 6-sulfotransferase 2 [K04745; EC 2.8.2.-]
* 118369556: carbohydrate 6-sulfotransferase 2 [K04745; EC 2.8.2.-]
* 118363000: beta-1,4-galactosyltransferase 1-like isoform X1 [K07966; EC 2.4.1.22, 2.4.1.90, 2.4.1.38, 2.4.1.-]
* 118363533: beta-1,4-galactosyltransferase 1-like [K07966; EC 2.4.1.22, 2.4.1.90, 2.4.1.38, 2.4.1.-]
* 118378580: beta-1,4-galactosyltransferase 1-like [K07966; EC 2.4.1.22, 2.4.1.90, 2.4.1.38, 2.4.1.-]
* 118395470: beta-1,4-galactosyltransferase 1-like [K07966; EC 2.4.1.22, 2.4.1.90, 2.4.1.38, 2.4.1.-]
* 118395540: beta-1,4-galactosyltransferase 1-like isoform X1 [K07966; EC 2.4.1.22, 2.4.1.90, 2.4.1.38, 2.4.1.-]
* 118394654: beta-1,4-galactosyltransferase 2-like isoform X1 [K07967; EC 2.4.1.22, 2.4.1.90, 2.4.1.38, 2.4.1.-]
* 118402106: beta-1,4-galactosyltransferase 2-like [K07967; EC 2.4.1.22, 2.4.1.90, 2.4.1.38, 2.4.1.-]
* si:dkey-199f5.8 (118364341): beta-1,4-galactosyltransferase 3 [K07968; EC 2.4.1.90, 2.4.1.38, 2.4.1.-]
* 118367396: beta-1,4-galactosyltransferase 3-like [K07968; EC 2.4.1.90, 2.4.1.38, 2.4.1.-]
* b4galt3 (118374063): beta-1,4-galactosyltransferase 3 [K07968; EC 2.4.1.90, 2.4.1.38, 2.4.1.-]
* b4galt4 (118385022): beta-1,4-galactosyltransferase 4 [K07969; EC 2.4.1.90, 2.4.1.275, 2.4.1.-]
* 118390473: beta-1,4-galactosyltransferase 4-like [K07969; EC 2.4.1.90, 2.4.1.275, 2.4.1.-]
* b3gnt7l (118359807): beta-1,3-N-acetylglucosaminyltransferase 7 [K09664; EC 2.4.1.-]
* 118360928: beta-1,3-N-acetylglucosaminyltransferase 7 [K09664; EC 2.4.1.-]
* b3gnt7 (118401595): beta-1,3-N-acetylglucosaminyltransferase 7 [K09664; EC 2.4.1.-]
* chst6 (118401333): carbohydrate 6-sulfotransferase 6 [K09671; EC 2.8.2.-]
